FoF1-type ATP synthase in Nanchangia anserum C64

Genome GCF_015240065.1 (Actinomycetota); 7 of 12 orthologous groups present.

- AtpA, FoF1-type ATP synthase, alpha subunit (COG0056; EC 7.1.2.2): H8R18_RS02610 (WP_191072048.1, 546 aa)
- AtpD, FoF1-type ATP synthase, beta subunit (COG0055; EC 7.1.2.2): H8R18_RS02620 (WP_191072046.1, 481 aa)
- AtpH, FoF1-type ATP synthase, delta subunit (COG0712; EC 7.1.2.2): H8R18_RS02605 (WP_191072049.1, 275 aa)
- AtpC, FoF1-type ATP synthase, epsilon subunit (COG0355; EC 7.1.2.2): H8R18_RS02625 (WP_191072045.1, 88 aa)
- AtpB, FoF1-type ATP synthase, membrane subunit a (COG0356; EC 7.1.2.2): H8R18_RS02590 (WP_227712851.1, 263 aa)
- AtpF, FoF1-type ATP synthase, membrane subunit b or b' (COG0711; EC 7.1.2.2): H8R18_RS02600 (WP_191072244.1, 184 aa)
- AtpE, FoF1-type ATP synthase, membrane subunit c/Archaeal/vacuolar-type H+-ATPase, subunit K (COG0636; EC 7.1.2.2): H8R18_RS02595 (WP_191072050.1, 72 aa)
Not found in this genome: AtpG (COG0224), AtpI (COG3312), AtpZ (COG5336), Atp1 (COG5756), AtpR (COG5757)
